D-alanine biosynthesis in Henriciella algicola

Class: Amino-acid biosynthesis. Proteins placed by automatic annotation (unreviewed entries).

Sub-pathway: D-alanine from L-alanine
Step 1 of 1: alanine racemase (EC 5.1.1.1). Genes: alr (D1222_09920, A0A399RFV7)
  L-alanine = D-alanine [RHEA:20249]
